Glycerophospholipid metabolism in Cutibacterium acnes PA 21 1 L1 (part 2 of 2)
Subsystem of AGORA2 Cutibacterium acnes PA 21 1 L1, a genome-scale metabolic model of Cutibacterium acnes PA 21 1 L1, version 2.01. It holds 130 reactions and 21 genes.

reaction | equation | compartment | EC | gene rule | PMID
DASYNAI15: anteisopentadecanoyl-phosphatidate cytidylyltransferase | CTP + H+ + 1,2-dianteisopentadecanoyl-sn-glycerol 3-phosphate (12-methyl-tetradecanoyl, anteiso-C15) => CDP-1,2-dianteisopentadecanoylglycerol (12-methyl-tetradecanoyl, anteiso-C15) + Diphosphate | cytosol | 2.7.7.41 | Cutibacterium_acnes_PA_21_1_L1__.RAST.CDS.1627 | -
DASYN120: CDP-diacylglycerol synthetase (n-C12:0) | CTP + H+ + 1,2-didodecanoyl-sn-glycerol 3-phosphate => CDP-1,2-didodecanoylglycerol + Diphosphate | cytosol | 2.7.7.41 | Cutibacterium_acnes_PA_21_1_L1__.RAST.CDS.1627 | -
AGPAT140: 1-tetradecanoyl-sn-glycerol 3-phosphate O-acyltransferase (n-C14:0) | 1-tetradecanoyl-sn-glycerol 3-phosphate + Myristoyl-ACP (n-C14:0ACP) => acyl carrier protein + 1,2-ditetradecanoyl-sn-glycerol 3-phosphate | cytosol | 2.3.1.51 | Cutibacterium_acnes_PA_21_1_L1__.RAST.CDS.1465 or Cutibacterium_acnes_PA_21_1_L1__.RAST.CDS.2374 or Cutibacterium_acnes_PA_21_1_L1__.RAST.CDS.783 | -
AGPAT141: 1-tetradec-7-enoyl-sn-glycerol 3-phosphate O-acyltransferase (n-C14:1) | 1-tetradec-7-enoyl-sn-glycerol 3-phosphate + cis-tetradec-7-enoyl-[acyl-carrier protein] (n-C14:1) => acyl carrier protein + 1,2-ditetradec-7-enoyl-sn-glycerol 3-phosphate | cytosol | 2.3.1.51 | Cutibacterium_acnes_PA_21_1_L1__.RAST.CDS.1465 or Cutibacterium_acnes_PA_21_1_L1__.RAST.CDS.783 or Cutibacterium_acnes_PA_21_1_L1__.RAST.CDS.2374 | -
DASYN141: CDP-diacylglycerol synthetase (n-C14:1) | CTP + H+ + 1,2-ditetradec-7-enoyl-sn-glycerol 3-phosphate => CDP-1,2-ditetradec-7-enoylglycerol + Diphosphate | cytosol | 2.7.7.41 | Cutibacterium_acnes_PA_21_1_L1__.RAST.CDS.1627 | -
AGPAT160: 1-hexadecanoyl-sn-glycerol 3-phosphate O-acyltransferase (n-C16:0) | 1-hexadecanoyl-sn-glycerol 3-phosphate + Palmitoyl-ACP (n-C16:0ACP) => acyl carrier protein + 1,2-dihexadecanoyl-sn-glycerol 3-phosphate | cytosol | 2.3.1.51 | Cutibacterium_acnes_PA_21_1_L1__.RAST.CDS.1465 or Cutibacterium_acnes_PA_21_1_L1__.RAST.CDS.2374 or Cutibacterium_acnes_PA_21_1_L1__.RAST.CDS.783 | -
AGPAT161: 1-hexadec-7-enoyl-sn-glycerol 3-phosphate O-acyltransferase (n-C16:1) | 1-hexadec-9-enoyl-sn-glycerol 3-phosphate + cis-hexadec-9-enoyl-[acyl-carrier protein] (n-C16:1) => acyl carrier protein + 1,2-dihexadec-9-enoyl-sn-glycerol 3-phosphate | cytosol | 2.3.1.51 | Cutibacterium_acnes_PA_21_1_L1__.RAST.CDS.2374 or Cutibacterium_acnes_PA_21_1_L1__.RAST.CDS.783 or Cutibacterium_acnes_PA_21_1_L1__.RAST.CDS.1465 | -
DASYN161: CDP-diacylglycerol synthetase (n-C16:1) | CTP + H+ + 1,2-dihexadec-9-enoyl-sn-glycerol 3-phosphate => CDP-1,2-dihexadec-9-enoylglycerol + Diphosphate | cytosol | 2.7.7.41 | Cutibacterium_acnes_PA_21_1_L1__.RAST.CDS.1627 | -
AGPAT181: 1-octadec-7-enoyl-sn-glycerol 3-phosphate O-acyltransferase (n-C18:1) | 1-octadec-11-enoyl-sn-glycerol 3-phosphate + cis-octadec-11-enoyl-[acyl-carrier protein] (n-C18:1) => acyl carrier protein + 1,2-dioctadec-11-enoyl-sn-glycerol 3-phosphate | cytosol | 2.3.1.51 | Cutibacterium_acnes_PA_21_1_L1__.RAST.CDS.1465 or Cutibacterium_acnes_PA_21_1_L1__.RAST.CDS.783 or Cutibacterium_acnes_PA_21_1_L1__.RAST.CDS.2374 | -
DASYN181: CDP-diacylglycerol synthetase (n-C18:1) | CTP + H+ + 1,2-dioctadec-11-enoyl-sn-glycerol 3-phosphate => CDP-1,2-dioctadec-11-enoylglycerol + Diphosphate | cytosol | 2.7.7.41 | Cutibacterium_acnes_PA_21_1_L1__.RAST.CDS.1627 | -
APAT: apolipoprotein N acyl transferase | Acetyl-CoA + H2O + 2,3,4,5-Tetrahydrodipicolinate <=> N Acetyl L 2 amino 6 oxopimelate + CoA | cytosol | 2.3.1.- | Cutibacterium_acnes_PA_21_1_L1__.RAST.CDS.145 | -
DHAK: dihydroxyacetone kinase | ATP + glycerone => ADP + Dihydroxyacetone phosphate + H+ | cytosol | 2.7.1.29 | Cutibacterium_acnes_PA_21_1_L1__.RAST.CDS.672 | -
GPDDA1: Glycerophosphodiester Phosphodiesterase (Glycerophosphocholine) | sn-Glycero-3-phosphocholine + H2O => Choline + Glycerol 3-phosphate + H+ | cytosol | 3.1.4.2, 3.1.4.46 | Cutibacterium_acnes_PA_21_1_L1__.RAST.CDS.1962 or Cutibacterium_acnes_PA_21_1_L1__.RAST.CDS.1310 | -
LPLIPAL1A120: Lysophospholipase L1 (2-acylglycerophosphotidate, n-C12:0) | 1-acyl-sn-glycerol 3-phosphate(2-) + H2O => laurate + Glycerol 3-phosphate + H+ | cytosol | 3.1.1.5 | (Cutibacterium_acnes_PA_21_1_L1__.RAST.CDS.2088 or Cutibacterium_acnes_PA_21_1_L1__.RAST.CDS.640) or (Cutibacterium_acnes_PA_21_1_L1__.RAST.CDS.1532 or Cutibacterium_acnes_PA_21_1_L1__.RAST.CDS.2270) | -
LPLIPAL1A140: Lysophospholipase L1 (2-acylglycerophosphotidate, n-C14:0) | 1-tetradecanoyl-sn-glycerol 3-phosphate + H2O => Glycerol 3-phosphate + H+ + tetradecanoate (n-C14:0) | cytosol | 3.1.1.5 | (Cutibacterium_acnes_PA_21_1_L1__.RAST.CDS.2088 or Cutibacterium_acnes_PA_21_1_L1__.RAST.CDS.640) or (Cutibacterium_acnes_PA_21_1_L1__.RAST.CDS.2270 or Cutibacterium_acnes_PA_21_1_L1__.RAST.CDS.1532) | -
LPLIPAL1A141: Lysophospholipase L1 (2-acylglycerophosphotidate, n-C14:1) | 1-tetradec-7-enoyl-sn-glycerol 3-phosphate + H2O => Glycerol 3-phosphate + H+ + tetradecenoate (n-C14:1) | cytosol | 3.1.1.5 | (Cutibacterium_acnes_PA_21_1_L1__.RAST.CDS.640 or Cutibacterium_acnes_PA_21_1_L1__.RAST.CDS.2088) or (Cutibacterium_acnes_PA_21_1_L1__.RAST.CDS.1532 or Cutibacterium_acnes_PA_21_1_L1__.RAST.CDS.2270) | -
LPLIPAL1A160: Lysophospholipase L1 (2-acylglycerophosphotidate, n-C16:0) | 1-hexadecanoyl-sn-glycerol 3-phosphate + H2O => Glycerol 3-phosphate + H+ + Hexadecanoate (n-C16:0) | cytosol | 3.1.1.5 | (Cutibacterium_acnes_PA_21_1_L1__.RAST.CDS.2088 or Cutibacterium_acnes_PA_21_1_L1__.RAST.CDS.640) or (Cutibacterium_acnes_PA_21_1_L1__.RAST.CDS.1532 or Cutibacterium_acnes_PA_21_1_L1__.RAST.CDS.2270) | -
LPLIPAL1A161: Lysophospholipase L1 (2-acylglycerophosphotidate, n-C16:1) | 1-hexadec-9-enoyl-sn-glycerol 3-phosphate + H2O => Glycerol 3-phosphate + H+ + Hexadecenoate (n-C16:1) | cytosol | 3.1.1.5 | (Cutibacterium_acnes_PA_21_1_L1__.RAST.CDS.2088 or Cutibacterium_acnes_PA_21_1_L1__.RAST.CDS.640) or (Cutibacterium_acnes_PA_21_1_L1__.RAST.CDS.1532 or Cutibacterium_acnes_PA_21_1_L1__.RAST.CDS.2270) | -
LPLIPAL1A181: Lysophospholipase L1 (2-acylglycerophosphotidate, n-C18:1) | 1-octadec-11-enoyl-sn-glycerol 3-phosphate + H2O => Glycerol 3-phosphate + H+ + octadecenoate (n-C18:1) | cytosol | 3.1.1.5 | (Cutibacterium_acnes_PA_21_1_L1__.RAST.CDS.2088 or Cutibacterium_acnes_PA_21_1_L1__.RAST.CDS.640) or (Cutibacterium_acnes_PA_21_1_L1__.RAST.CDS.2270 or Cutibacterium_acnes_PA_21_1_L1__.RAST.CDS.1532) | -
LPLIPAL1E120: Lysophospholipase L1 (2-acylglycerophosphoethanolamine, n-C12:0) | 1-Acyl-sn-glycero-3-phosphoethanolamine (n-C12:0) + H2O => laurate + sn-Glycero-3-phosphoethanolamine + H+ | cytosol | 3.1.1.5 | (Cutibacterium_acnes_PA_21_1_L1__.RAST.CDS.2088 or Cutibacterium_acnes_PA_21_1_L1__.RAST.CDS.640) or (Cutibacterium_acnes_PA_21_1_L1__.RAST.CDS.2270 or Cutibacterium_acnes_PA_21_1_L1__.RAST.CDS.1532) | -
GPDDA2: Glycerophosphodiester phosphodiesterase (Glycerophosphoethanolamine) | sn-Glycero-3-phosphoethanolamine + H2O => Ethanolamine + Glycerol 3-phosphate + H+ | cytosol | 3.1.4.46 | Cutibacterium_acnes_PA_21_1_L1__.RAST.CDS.1962 or Cutibacterium_acnes_PA_21_1_L1__.RAST.CDS.1310 | -
LPLIPAL1E140: Lysophospholipase L1 (2-acylglycerophosphoethanolamine, n-C14:0) | 1-Acyl-sn-glycero-3-phosphoethanolamine (n-C14:0) + H2O => sn-Glycero-3-phosphoethanolamine + H+ + tetradecanoate (n-C14:0) | cytosol | 3.1.1.5 | (Cutibacterium_acnes_PA_21_1_L1__.RAST.CDS.2088 or Cutibacterium_acnes_PA_21_1_L1__.RAST.CDS.640) or (Cutibacterium_acnes_PA_21_1_L1__.RAST.CDS.1532 or Cutibacterium_acnes_PA_21_1_L1__.RAST.CDS.2270) | -
LPLIPAL1E141: Lysophospholipase L1 (2-acylglycerophosphoethanolamine, n-C14:1) | 1-Acyl-sn-glycero-3-phosphoethanolamine (n-C14:1) + H2O => sn-Glycero-3-phosphoethanolamine + H+ + tetradecenoate (n-C14:1) | cytosol | 3.1.1.5 | (Cutibacterium_acnes_PA_21_1_L1__.RAST.CDS.2088 or Cutibacterium_acnes_PA_21_1_L1__.RAST.CDS.640) or (Cutibacterium_acnes_PA_21_1_L1__.RAST.CDS.2270 or Cutibacterium_acnes_PA_21_1_L1__.RAST.CDS.1532) | -
LPLIPAL1E160: Lysophospholipase L1 (2-acylglycerophosphoethanolamine, n-C16:0) | 1-Acyl-sn-glycero-3-phosphoethanolamine (n-C16:0) + H2O => sn-Glycero-3-phosphoethanolamine + H+ + Hexadecanoate (n-C16:0) | cytosol | 3.1.1.5 | (Cutibacterium_acnes_PA_21_1_L1__.RAST.CDS.2088 or Cutibacterium_acnes_PA_21_1_L1__.RAST.CDS.640) or (Cutibacterium_acnes_PA_21_1_L1__.RAST.CDS.2270 or Cutibacterium_acnes_PA_21_1_L1__.RAST.CDS.1532) | -
LPLIPAL1E161: Lysophospholipase L1 (2-acylglycerophosphoethanolamine, n-C16:1) | 1-Acyl-sn-glycero-3-phosphoethanolamine (n-C16:1) + H2O => sn-Glycero-3-phosphoethanolamine + H+ + Hexadecenoate (n-C16:1) | cytosol | 3.1.1.5 | (Cutibacterium_acnes_PA_21_1_L1__.RAST.CDS.2088 or Cutibacterium_acnes_PA_21_1_L1__.RAST.CDS.640) or (Cutibacterium_acnes_PA_21_1_L1__.RAST.CDS.1532 or Cutibacterium_acnes_PA_21_1_L1__.RAST.CDS.2270) | -
LPLIPAL1E180: Lysophospholipase L1 (2-acylglycerophosphoethanolamine, n-C18:0) | 1-Acyl-sn-glycero-3-phosphoethanolamine (n-C18:0) + H2O => sn-Glycero-3-phosphoethanolamine + H+ + octadecanoate (n-C18:0) | cytosol | 3.1.1.5 | (Cutibacterium_acnes_PA_21_1_L1__.RAST.CDS.2088 or Cutibacterium_acnes_PA_21_1_L1__.RAST.CDS.640) or (Cutibacterium_acnes_PA_21_1_L1__.RAST.CDS.1532 or Cutibacterium_acnes_PA_21_1_L1__.RAST.CDS.2270) | -
LPLIPAL1E181: Lysophospholipase L1 (2-acylglycerophosphoethanolamine, n-C18:1) | 1-Acyl-sn-glycero-3-phosphoethanolamine (n-C18:1) + H2O => sn-Glycero-3-phosphoethanolamine + H+ + octadecenoate (n-C18:1) | cytosol | 3.1.1.5 | (Cutibacterium_acnes_PA_21_1_L1__.RAST.CDS.640 or Cutibacterium_acnes_PA_21_1_L1__.RAST.CDS.2088) or (Cutibacterium_acnes_PA_21_1_L1__.RAST.CDS.2270 or Cutibacterium_acnes_PA_21_1_L1__.RAST.CDS.1532) | -
LPLIPAL1G120: Lysophospholipase L1 (2-acylglycerophosphoglycerol, n-C12:0) | 1-Acyl-sn-glycero-3-phosphoglycerol (n-C12:0) + H2O => laurate + Glycerophosphoglycerol + H+ | cytosol | 3.1.1.5 | (Cutibacterium_acnes_PA_21_1_L1__.RAST.CDS.2088 or Cutibacterium_acnes_PA_21_1_L1__.RAST.CDS.640) or (Cutibacterium_acnes_PA_21_1_L1__.RAST.CDS.1532 or Cutibacterium_acnes_PA_21_1_L1__.RAST.CDS.2270) | -
GPDDA4: Glycerophosphodiester phosphodiesterase (Glycerophosphoglycerol) | Glycerophosphoglycerol + H2O => Glycerol 3-phosphate + Glycerol + H+ | cytosol | 3.1.4.46 | Cutibacterium_acnes_PA_21_1_L1__.RAST.CDS.1310 or Cutibacterium_acnes_PA_21_1_L1__.RAST.CDS.1962 | -
LPLIPAL1G140: Lysophospholipase L1 (2-acylglycerophosphoglycerol, n-C14:0) | 1-Acyl-sn-glycero-3-phosphoglycerol (n-C14:0) + H2O => Glycerophosphoglycerol + H+ + tetradecanoate (n-C14:0) | cytosol | 3.1.1.5 | (Cutibacterium_acnes_PA_21_1_L1__.RAST.CDS.2088 or Cutibacterium_acnes_PA_21_1_L1__.RAST.CDS.640) or (Cutibacterium_acnes_PA_21_1_L1__.RAST.CDS.2270 or Cutibacterium_acnes_PA_21_1_L1__.RAST.CDS.1532) | -
LPLIPAL1G141: Lysophospholipase L1 (2-acylglycerophosphoglycerol, n-C14:1) | 1-Acyl-sn-glycero-3-phosphoglycerol (n-C14:1) + H2O => Glycerophosphoglycerol + H+ + tetradecenoate (n-C14:1) | cytosol | 3.1.1.5 | (Cutibacterium_acnes_PA_21_1_L1__.RAST.CDS.640 or Cutibacterium_acnes_PA_21_1_L1__.RAST.CDS.2088) or (Cutibacterium_acnes_PA_21_1_L1__.RAST.CDS.2270 or Cutibacterium_acnes_PA_21_1_L1__.RAST.CDS.1532) | -
LPLIPAL1G160: Lysophospholipase L1 (2-acylglycerophosphoglycerol, n-C16:0) | 1-Acyl-sn-glycero-3-phosphoglycerol (n-C16:0) + H2O => Glycerophosphoglycerol + H+ + Hexadecanoate (n-C16:0) | cytosol | 3.1.1.5 | (Cutibacterium_acnes_PA_21_1_L1__.RAST.CDS.640 or Cutibacterium_acnes_PA_21_1_L1__.RAST.CDS.2088) or (Cutibacterium_acnes_PA_21_1_L1__.RAST.CDS.2270 or Cutibacterium_acnes_PA_21_1_L1__.RAST.CDS.1532) | -
LPLIPAL1G161: Lysophospholipase L1 (2-acylglycerophosphoglycerol, n-C16:1) | 1-Acyl-sn-glycero-3-phosphoglycerol (n-C16:1) + H2O => Glycerophosphoglycerol + H+ + Hexadecenoate (n-C16:1) | cytosol | 3.1.1.5 | (Cutibacterium_acnes_PA_21_1_L1__.RAST.CDS.2088 or Cutibacterium_acnes_PA_21_1_L1__.RAST.CDS.640) or (Cutibacterium_acnes_PA_21_1_L1__.RAST.CDS.2270 or Cutibacterium_acnes_PA_21_1_L1__.RAST.CDS.1532) | -
LPLIPAL1G180: Lysophospholipase L1 (2-acylglycerophosphoglycerol, n-C18:0) | 1-Acyl-sn-glycero-3-phosphoglycerol (n-C18:0) + H2O => Glycerophosphoglycerol + H+ + octadecanoate (n-C18:0) | cytosol | 3.1.1.5 | (Cutibacterium_acnes_PA_21_1_L1__.RAST.CDS.2088 or Cutibacterium_acnes_PA_21_1_L1__.RAST.CDS.640) or (Cutibacterium_acnes_PA_21_1_L1__.RAST.CDS.1532 or Cutibacterium_acnes_PA_21_1_L1__.RAST.CDS.2270) | -
LPLIPAL1G181: Lysophospholipase L1 (2-acylglycerophosphoglycerol, n-C18:1) | 1-Acyl-sn-glycero-3-phosphoglycerol (n-C18:1) + H2O => Glycerophosphoglycerol + H+ + octadecenoate (n-C18:1) | cytosol | 3.1.1.5 | (Cutibacterium_acnes_PA_21_1_L1__.RAST.CDS.2088 or Cutibacterium_acnes_PA_21_1_L1__.RAST.CDS.640) or (Cutibacterium_acnes_PA_21_1_L1__.RAST.CDS.1532 or Cutibacterium_acnes_PA_21_1_L1__.RAST.CDS.2270) | -
LPLIPAL2A120: Lysophospholipase L2 (2-acylglycerophosphotidate, n-C12:0) | 2-dodecanoyl-sn-glycerol 3-phosphate + H2O => laurate + Glycerol 3-phosphate + 2 H+ | cytosol | 3.1.1.5 | (Cutibacterium_acnes_PA_21_1_L1__.RAST.CDS.2088 or Cutibacterium_acnes_PA_21_1_L1__.RAST.CDS.640) or (Cutibacterium_acnes_PA_21_1_L1__.RAST.CDS.1532 or Cutibacterium_acnes_PA_21_1_L1__.RAST.CDS.2270) | -
LPLIPAL2A140: Lysophospholipase L2 (2-acylglycerophosphotidate, n-C14:0) | 2-tetradecanoyl-sn-glycerol 3-phosphate + H2O => Glycerol 3-phosphate + 2 H+ + tetradecanoate (n-C14:0) | cytosol | 3.1.1.5 | (Cutibacterium_acnes_PA_21_1_L1__.RAST.CDS.2088 or Cutibacterium_acnes_PA_21_1_L1__.RAST.CDS.640) or (Cutibacterium_acnes_PA_21_1_L1__.RAST.CDS.1532 or Cutibacterium_acnes_PA_21_1_L1__.RAST.CDS.2270) | -
LPLIPAL2A141: Lysophospholipase L2 (2-acylglycerophosphotidate, n-C14:1) | 2-tetradec-7-enoyl-sn-glycerol 3-phosphate + H2O => Glycerol 3-phosphate + 2 H+ + tetradecenoate (n-C14:1) | cytosol | 3.1.1.5 | (Cutibacterium_acnes_PA_21_1_L1__.RAST.CDS.2088 or Cutibacterium_acnes_PA_21_1_L1__.RAST.CDS.640) or (Cutibacterium_acnes_PA_21_1_L1__.RAST.CDS.1532 or Cutibacterium_acnes_PA_21_1_L1__.RAST.CDS.2270) | -
LPLIPAL2A160: Lysophospholipase L2 (2-acylglycerophosphotidate, n-C16:0) | 2-hexadecanoyl-sn-glycerol 3-phosphate + H2O => Glycerol 3-phosphate + 2 H+ + Hexadecanoate (n-C16:0) | cytosol | 3.1.1.5 | (Cutibacterium_acnes_PA_21_1_L1__.RAST.CDS.2088 or Cutibacterium_acnes_PA_21_1_L1__.RAST.CDS.640) or (Cutibacterium_acnes_PA_21_1_L1__.RAST.CDS.1532 or Cutibacterium_acnes_PA_21_1_L1__.RAST.CDS.2270) | -
LPLIPAL2A161: Lysophospholipase L2 (2-acylglycerophosphotidate, n-C16:1) | 2-hexadec-9-enoyl-sn-glycerol 3-phosphate + H2O => Glycerol 3-phosphate + 2 H+ + Hexadecenoate (n-C16:1) | cytosol | 3.1.1.5 | (Cutibacterium_acnes_PA_21_1_L1__.RAST.CDS.2088 or Cutibacterium_acnes_PA_21_1_L1__.RAST.CDS.640) or (Cutibacterium_acnes_PA_21_1_L1__.RAST.CDS.2270 or Cutibacterium_acnes_PA_21_1_L1__.RAST.CDS.1532) | -
LPLIPAL2A180: Lysophospholipase L2 (2-acylglycerophosphotidate, n-C18:0) | 2-octadecanoyl-sn-glycerol 3-phosphate + H2O => Glycerol 3-phosphate + 2 H+ + octadecanoate (n-C18:0) | cytosol | 3.1.1.5 | (Cutibacterium_acnes_PA_21_1_L1__.RAST.CDS.640 or Cutibacterium_acnes_PA_21_1_L1__.RAST.CDS.2088) or (Cutibacterium_acnes_PA_21_1_L1__.RAST.CDS.1532 or Cutibacterium_acnes_PA_21_1_L1__.RAST.CDS.2270) | -
LPLIPAL2A181: Lysophospholipase L2 (2-acylglycerophosphotidate, n-C18:1) | 2-octadec-11-enoyl-sn-glycerol 3-phosphate + H2O => Glycerol 3-phosphate + 2 H+ + octadecenoate (n-C18:1) | cytosol | 3.1.1.5 | (Cutibacterium_acnes_PA_21_1_L1__.RAST.CDS.2088 or Cutibacterium_acnes_PA_21_1_L1__.RAST.CDS.640) or (Cutibacterium_acnes_PA_21_1_L1__.RAST.CDS.1532 or Cutibacterium_acnes_PA_21_1_L1__.RAST.CDS.2270) | -
LPLIPAL2E120: Lysophospholipase L2 (2-acylglycerophosphoethanolamine, n-C12:0) | 2-Acyl-sn-glycero-3-phosphoethanolamine (n-C12:0) + H2O => laurate + sn-Glycero-3-phosphoethanolamine + H+ | cytosol | 3.1.1.5 | (Cutibacterium_acnes_PA_21_1_L1__.RAST.CDS.2088 or Cutibacterium_acnes_PA_21_1_L1__.RAST.CDS.640) or (Cutibacterium_acnes_PA_21_1_L1__.RAST.CDS.1532 or Cutibacterium_acnes_PA_21_1_L1__.RAST.CDS.2270) | -
LPLIPAL2E140: Lysophospholipase L2 (2-acylglycerophosphoethanolamine, n-C14:0) | 2-Acyl-sn-glycero-3-phosphoethanolamine (n-C14:0) + H2O => sn-Glycero-3-phosphoethanolamine + H+ + tetradecanoate (n-C14:0) | cytosol | 3.1.1.5 | (Cutibacterium_acnes_PA_21_1_L1__.RAST.CDS.2088 or Cutibacterium_acnes_PA_21_1_L1__.RAST.CDS.640) or (Cutibacterium_acnes_PA_21_1_L1__.RAST.CDS.2270 or Cutibacterium_acnes_PA_21_1_L1__.RAST.CDS.1532) | -
LPLIPAL2E141: Lysophospholipase L2 (2-acylglycerophosphoethanolamine, n-C14:1) | 2-Acyl-sn-glycero-3-phosphoethanolamine (n-C14:1) + H2O => sn-Glycero-3-phosphoethanolamine + H+ + tetradecenoate (n-C14:1) | cytosol | 3.1.1.5 | (Cutibacterium_acnes_PA_21_1_L1__.RAST.CDS.640 or Cutibacterium_acnes_PA_21_1_L1__.RAST.CDS.2088) or (Cutibacterium_acnes_PA_21_1_L1__.RAST.CDS.2270 or Cutibacterium_acnes_PA_21_1_L1__.RAST.CDS.1532) | -
LPLIPAL2E160: Lysophospholipase L2 (2-acylglycerophosphoethanolamine, n-C16:0) | 2-Acyl-sn-glycero-3-phosphoethanolamine (n-C16:0) + H2O => sn-Glycero-3-phosphoethanolamine + H+ + Hexadecanoate (n-C16:0) | cytosol | 3.1.1.5 | (Cutibacterium_acnes_PA_21_1_L1__.RAST.CDS.2088 or Cutibacterium_acnes_PA_21_1_L1__.RAST.CDS.640) or (Cutibacterium_acnes_PA_21_1_L1__.RAST.CDS.2270 or Cutibacterium_acnes_PA_21_1_L1__.RAST.CDS.1532) | -
LPLIPAL2E161: Lysophospholipase L2 (2-acylglycerophosphoethanolamine, n-C16:1) | 2-Acyl-sn-glycero-3-phosphoethanolamine (n-C16:1) + H2O => sn-Glycero-3-phosphoethanolamine + H+ + Hexadecenoate (n-C16:1) | cytosol | 3.1.1.5 | (Cutibacterium_acnes_PA_21_1_L1__.RAST.CDS.2088 or Cutibacterium_acnes_PA_21_1_L1__.RAST.CDS.640) or (Cutibacterium_acnes_PA_21_1_L1__.RAST.CDS.1532 or Cutibacterium_acnes_PA_21_1_L1__.RAST.CDS.2270) | -
LPLIPAL2E180: Lysophospholipase L2 (2-acylglycerophosphoethanolamine, n-C18:0) | 2-Acyl-sn-glycero-3-phosphoethanolamine (n-C18:0) + H2O => sn-Glycero-3-phosphoethanolamine + H+ + octadecanoate (n-C18:0) | cytosol | 3.1.1.5 | (Cutibacterium_acnes_PA_21_1_L1__.RAST.CDS.2088 or Cutibacterium_acnes_PA_21_1_L1__.RAST.CDS.640) or (Cutibacterium_acnes_PA_21_1_L1__.RAST.CDS.1532 or Cutibacterium_acnes_PA_21_1_L1__.RAST.CDS.2270) | -
LPLIPAL2E181: Lysophospholipase L2 (2-acylglycerophosphoethanolamine, n-C18:1) | 2-Acyl-sn-glycero-3-phosphoethanolamine (n-C18:1) + H2O => sn-Glycero-3-phosphoethanolamine + H+ + octadecenoate (n-C18:1) | cytosol | 3.1.1.5 | (Cutibacterium_acnes_PA_21_1_L1__.RAST.CDS.2088 or Cutibacterium_acnes_PA_21_1_L1__.RAST.CDS.640) or (Cutibacterium_acnes_PA_21_1_L1__.RAST.CDS.2270 or Cutibacterium_acnes_PA_21_1_L1__.RAST.CDS.1532) | -
LPLIPAL2G120: Lysophospholipase L2 (2-acylglycerophosphoglycerol, n-C12:0) | 2-Acyl-sn-glycero-3-phosphoglycerol (n-C12:0) + H2O => laurate + Glycerophosphoglycerol + H+ | cytosol | 3.1.1.5 | (Cutibacterium_acnes_PA_21_1_L1__.RAST.CDS.2088 or Cutibacterium_acnes_PA_21_1_L1__.RAST.CDS.640) or (Cutibacterium_acnes_PA_21_1_L1__.RAST.CDS.2270 or Cutibacterium_acnes_PA_21_1_L1__.RAST.CDS.1532) | -
LPLIPAL2G140: Lysophospholipase L2 (2-acylglycerophosphoglycerol, n-C14:0) | 2-Acyl-sn-glycero-3-phosphoglycerol (n-C14:0) + H2O => Glycerophosphoglycerol + H+ + tetradecanoate (n-C14:0) | cytosol | 3.1.1.5 | (Cutibacterium_acnes_PA_21_1_L1__.RAST.CDS.2088 or Cutibacterium_acnes_PA_21_1_L1__.RAST.CDS.640) or (Cutibacterium_acnes_PA_21_1_L1__.RAST.CDS.2270 or Cutibacterium_acnes_PA_21_1_L1__.RAST.CDS.1532) | -
LPLIPAL2G141: Lysophospholipase L2 (2-acylglycerophosphoglycerol, n-C14:1) | 2-Acyl-sn-glycero-3-phosphoglycerol (n-C14:1) + H2O => Glycerophosphoglycerol + H+ + tetradecenoate (n-C14:1) | cytosol | 3.1.1.5 | (Cutibacterium_acnes_PA_21_1_L1__.RAST.CDS.2088 or Cutibacterium_acnes_PA_21_1_L1__.RAST.CDS.640) or (Cutibacterium_acnes_PA_21_1_L1__.RAST.CDS.1532 or Cutibacterium_acnes_PA_21_1_L1__.RAST.CDS.2270) | -
LPLIPAL2G160: Lysophospholipase L2 (2-acylglycerophosphoglycerol, n-C16:0) | 2-Acyl-sn-glycero-3-phosphoglycerol (n-C16:0) + H2O => Glycerophosphoglycerol + H+ + Hexadecanoate (n-C16:0) | cytosol | 3.1.1.5 | (Cutibacterium_acnes_PA_21_1_L1__.RAST.CDS.2088 or Cutibacterium_acnes_PA_21_1_L1__.RAST.CDS.640) or (Cutibacterium_acnes_PA_21_1_L1__.RAST.CDS.2270 or Cutibacterium_acnes_PA_21_1_L1__.RAST.CDS.1532) | -
LPLIPAL2G161: Lysophospholipase L2 (2-acylglycerophosphoglycerol, n-C16:1) | 2-Acyl-sn-glycero-3-phosphoglycerol (n-C16:1) + H2O => Glycerophosphoglycerol + H+ + Hexadecenoate (n-C16:1) | cytosol | 3.1.1.5 | (Cutibacterium_acnes_PA_21_1_L1__.RAST.CDS.640 or Cutibacterium_acnes_PA_21_1_L1__.RAST.CDS.2088) or (Cutibacterium_acnes_PA_21_1_L1__.RAST.CDS.2270 or Cutibacterium_acnes_PA_21_1_L1__.RAST.CDS.1532) | -
LPLIPAL2G180: Lysophospholipase L2 (2-acylglycerophosphoglycerol, n-C18:0) | 2-Acyl-sn-glycero-3-phosphoglycerol (n-C18:0) + H2O => Glycerophosphoglycerol + H+ + octadecanoate (n-C18:0) | cytosol | 3.1.1.5 | (Cutibacterium_acnes_PA_21_1_L1__.RAST.CDS.640 or Cutibacterium_acnes_PA_21_1_L1__.RAST.CDS.2088) or (Cutibacterium_acnes_PA_21_1_L1__.RAST.CDS.2270 or Cutibacterium_acnes_PA_21_1_L1__.RAST.CDS.1532) | -
LPLIPAL2G181: Lysophospholipase L2 (2-acylglycerophosphoglycerol, n-C18:1) | 2-Acyl-sn-glycero-3-phosphoglycerol (n-C18:1) + H2O => Glycerophosphoglycerol + H+ + octadecenoate (n-C18:1) | cytosol | 3.1.1.5 | (Cutibacterium_acnes_PA_21_1_L1__.RAST.CDS.2088 or Cutibacterium_acnes_PA_21_1_L1__.RAST.CDS.640) or (Cutibacterium_acnes_PA_21_1_L1__.RAST.CDS.2270 or Cutibacterium_acnes_PA_21_1_L1__.RAST.CDS.1532) | -